Histidine metabolism - Candidatus Nitrospira allomarina
KEGG pathway nall00340
Organism: Candidatus Nitrospira allomarina (Prokaryotes > Bacteria > Nitrospirota > Nitrospira)
Projected from a reference pathway through KEGG orthologs, so not all of it need apply to this organism.
Class: Metabolism > Amino acid metabolism

## Histidine biosynthesis, PRPP => histidine (module M00026, partly present)
1. 5-Phospho-alpha-D-ribose 1-diphosphate <=> 1-(5-Phospho-D-ribosyl)-ATP. 1-(5-Phospho-D-ribosyl)-ATP + Diphosphate <=> ATP + 5-Phospho-alpha-D-ribose 1-diphosphate (R01071, EC 2.4.2.17). Catalysed by ATP phosphoribosyltransferase: hisG (PP769_07470); ATP phosphoribosyltransferase regulatory subunit: hisZ (PP769_06155).
2. 1-(5-Phospho-D-ribosyl)-ATP => Phosphoribosyl-AMP. 1-(5-Phospho-D-ribosyl)-ATP + H2O <=> Phosphoribosyl-AMP + Diphosphate (R04035, EC 3.6.1.31). Catalysed by phosphoribosyl-AMP cyclohydrolase / phosphoribosyl-ATP pyrophosphohydrolase: hisIE (PP769_07505).
3. Phosphoribosyl-AMP => 5-(5-Phospho-D-ribosylaminoformimino)-1-(5-phosphoribosyl)-imidazole-4-carboxamide. Phosphoribosyl-AMP + H2O <=> 5-(5-Phospho-D-ribosylaminoformimino)-1-(5-phosphoribosyl)-imidazole-4-carboxamide (R04037, EC 3.5.4.19). Catalysed by phosphoribosyl-AMP cyclohydrolase / phosphoribosyl-ATP pyrophosphohydrolase: hisIE.
4. 5-(5-Phospho-D-ribosylaminoformimino)-1-(5-phosphoribosyl)-imidazole-4-carboxamide <=> N-(5'-Phospho-D-1'-ribulosylformimino)-5-amino-1-(5''-phospho-D-ribosyl)-4-imidazolecarboxamide (R04640, EC 5.3.1.16). Catalysed by phosphoribosylformimino-5-aminoimidazole carboxamide ribotide isomerase: hisA (PP769_07495).
5. N-(5'-Phospho-D-1'-ribulosylformimino)-5-amino-1-(5''-phospho-D-ribosyl)-4-imidazolecarboxamide => D-erythro-1-(Imidazol-4-yl)glycerol 3-phosphate. N-(5'-Phospho-D-1'-ribulosylformimino)-5-amino-1-(5''-phospho-D-ribosyl)-4-imidazolecarboxamide + L-Glutamine <=> D-erythro-1-(Imidazol-4-yl)glycerol 3-phosphate + 1-(5'-Phosphoribosyl)-5-amino-4-imidazolecarboxamide + L-Glutamate (R04558, EC 4.3.2.10). Catalysed by imidazole glycerol-phosphate synthase subunit HisF: hisF (PP769_07500); imidazole glycerol-phosphate synthase subunit HisH: hisH (PP769_07485).
6. D-erythro-1-(Imidazol-4-yl)glycerol 3-phosphate => 3-(Imidazol-4-yl)-2-oxopropyl phosphate. D-erythro-1-(Imidazol-4-yl)glycerol 3-phosphate <=> 3-(Imidazol-4-yl)-2-oxopropyl phosphate + H2O (R03457, EC 4.2.1.19). Catalysed by imidazoleglycerol-phosphate dehydratase: hisB (PP769_07480).
7. 3-(Imidazol-4-yl)-2-oxopropyl phosphate <=> L-Histidinol phosphate. L-Histidinol phosphate + 2-Oxoglutarate <=> 3-(Imidazol-4-yl)-2-oxopropyl phosphate + L-Glutamate (R03243, EC 2.6.1.9). Catalysed by histidinol-phosphate aminotransferase: hisC (PP769_06825).
8. L-Histidinol phosphate => L-Histidinol. Reaction R03013. No gene is listed for this step.
9. L-Histidinol => L-Histidinal. L-Histidinol + NAD+ <=> L-Histidinal + NADH + H+ (R03012, EC 1.1.1.23). Catalysed by histidinol dehydrogenase: hisD (PP769_07475).
10. L-Histidinal => L-Histidine. L-Histidinal + H2O + NAD+ <=> L-Histidine + NADH + H+ (R01163, EC 1.1.1.23). Catalysed by histidinol dehydrogenase: hisD.

## Further reactions
N-Formimino-L-glutamate <=> L-Glutamate. 5-Formiminotetrahydrofolate + L-Glutamate <=> Tetrahydrofolate + N-Formimino-L-glutamate (R02287, EC 2.1.2.5). Catalysed by glutamate formiminotransferase / 5-formyltetrahydrofolate cyclo-ligase: ftcD (PP769_01590).
L-Histidine => Hercynine. L-Histidine + 3 S-Adenosyl-L-methionine + H+ <=> Hercynine + 3 S-Adenosyl-L-homocysteine (R01169, EC 2.1.1.44). Catalysed by L-histidine Nalpha-methyltransferase: egtD (PP769_01525), PP769_14850.
